Type III secretion system in Cellvibrio japonicus Ueda107

Genome GCF_000019225.1 (Gammaproteobacteria); 7 of 37 orthologous groups present.

- FlgN, Flagellar biosynthesis/type III secretory pathway chaperone FlgN (COG3418): CJA_RS09445 (WP_012487552.1, 158 aa)
- MltE, Lytic murein transglycosylase or regulatory protein (may contain LysM/invasin domain), includes type III secretion system proteins IagB/IpgF/YsaH (COG0741): CJA_RS09825 (WP_012487625.1, 675 aa), CJA_RS13880 (WP_083766873.1, 270 aa)
- SctL, Flagellar biosynthesis/Type III secretion system stator protein FliH/YscL/OrgB/HrpE, SctL family (COG1317): CJA_RS08360 (WP_012487336.1, 273 aa)
- SctN, Flagellar biosynthesis/Type III secretion system ATPase FliI/YscN/InvC/EscN, SctN family (COG1157): CJA_RS08365 (WP_041551338.1, 462 aa)
- SctQ, Flagellar biosynthesis/Type III secretion system protein FliN/YscQ/SpaO/HrcQ, SctQ family (COG1886): CJA_RS08405 (WP_012487345.1, 133 aa)
- YlqH, Type III secretion system substrate exporter, FlhB-like (COG2257): CJA_RS10060 (WP_012487678.1, 100 aa)
- YopM, Type III secretion system effector YopM, contains leucine-rich repeats (COG4886): CJA_RS13635 (WP_012488417.1, 174 aa)
Not found in this genome: LcrH (COG6021), LcrQ (COG6030), SctA (COG6009), SctB (COG6010), SctD (COG6011), SctE (COG5613), SctF (COG6012), SctG (COG3126), SctI (COG6013), SctJ (COG4669), SctK (COG6014), SctO (COG6015), SctP (COG6016), SctR (COG4790), SctS (COG4794), SctT (COG4791), SctU (COG4792), SctV (COG4789), SctW (COG6017), SycN (COG6023), TyeA (COG6024), YopE (COG6025), YopH (COG5599), YopP (COG6026), YopR (COG6028), YopT (COG6029), YscB (COG6020), YscE (COG6019), YscG (COG6018), YscX (COG6022)
